# Lipid metabolism > lipid degradation > fatty acid degradation > glyoxylate cycle

Organism: Vaccinium macrocarpon
Source: MapMan bin assignment (PLAZA 5.0)

Lipid metabolism > lipid degradation > fatty acid degradation > glyoxylate cycle > citrate synthase (1):
- vmacro12432

Lipid metabolism > lipid degradation > fatty acid degradation > glyoxylate cycle > aconitase (4):
vmacro02235, vmacro09707, vmacro11721, vmacro12204

Lipid metabolism > lipid degradation > fatty acid degradation > glyoxylate cycle > isocitrate lyase (1):
vmacro12222

Lipid metabolism > lipid degradation > fatty acid degradation > glyoxylate cycle > malate synthase (1):
- vmacro16662

Lipid metabolism > lipid degradation > fatty acid degradation > glyoxylate cycle > peroxisomal NAD-dependent malate dehydrogenase (2):
- vmacro01913
- vmacro05432

Lipid metabolism > lipid degradation > fatty acid degradation > glyoxylate cycle > acetate-malate shunt (3):
- vmacro08068
- vmacro15193
- vmacro15194

Identifier: 5.7.3.6
Parent bin: Lipid metabolism > lipid degradation > fatty acid degradation
Child terms with annotated genes: Lipid metabolism > lipid degradation > fatty acid degradation > glyoxylate cycle > citrate synthase (1); Lipid metabolism > lipid degradation > fatty acid degradation > glyoxylate cycle > aconitase (4); Lipid metabolism > lipid degradation > fatty acid degradation > glyoxylate cycle > isocitrate lyase (1); Lipid metabolism > lipid degradation > fatty acid degradation > glyoxylate cycle > malate synthase (1); Lipid metabolism > lipid degradation > fatty acid degradation > glyoxylate cycle > peroxisomal NAD-dependent malate dehydrogenase (2); Lipid metabolism > lipid degradation > fatty acid degradation > glyoxylate cycle > acetate-malate shunt (3)
